# Cysteine and methionine metabolism - Prionailurus bengalensis (leopard cat)
KEGG pathway pbg00270
Organism: Prionailurus bengalensis (leopard cat) (Eukaryotes > Animals > Mammals > Carnivora)
Genes are placed on KEGG's reference pathway by orthology. The organism may not use every step.
Class: Metabolism > Amino acid metabolism

Cysteine and methionine are sulfur-containing amino acids. Cysteine is synthesized from serine through different pathways in different organism groups. In bacteria and plants, cysteine is converted from serine (via acetylserine) by transfer of hydrogen sulfide. In animals, methionine-derived homocysteine is used as sulfur source and its condensation product with serine (cystathionine) is converted to cysteine. Cysteine is metabolized to pyruvate in multiple routes. Methionine is an essential amino acid, which animals cannot synthesize. In bacteria and plants, methionine is synthesized from aspartate. S-Adenosylmethionine (SAM), synthesized from methionine and ATP, is a methyl group donor in many important transfer reactions including DNA methylation for regulation of gene expression. SAM may also be used to regenerate methionine in the methionine salvage pathway.

## Methionine salvage pathway (module M00034, complete in this genome)
(1) L-Methionine => S-Adenosyl-L-methionine. Orthophosphate + Diphosphate + S-Adenosyl-L-methionine <=> ATP + L-Methionine + H2O (R00177, EC 2.5.1.6). Catalysed by S-adenosylmethionine synthetase: MAT2B (122492817), MAT1A (122492915), MAT2A (122497109).
(2) S-Adenosyl-L-methionine => S-Adenosylmethioninamine. S-Adenosyl-L-methionine + H+ <=> S-Adenosylmethioninamine + CO2 (R00178, EC 4.1.1.50). Catalysed by S-adenosylmethionine decarboxylase: 122482167, AMD1 (122489867).
(3) S-Adenosylmethioninamine => 5'-Methylthioadenosine. S-Adenosylmethioninamine + Putrescine <=> 5'-Methylthioadenosine + Spermidine (R01920, EC 2.5.1.16). Catalysed by spermidine synthase: SRM (122479918).
(4) 5'-Methylthioadenosine => 5-Methylthio-D-ribose. Reaction R01401. No gene is listed for this step.
(5) 5-Methylthio-D-ribose => S-Methyl-5-thio-D-ribose 1-phosphate. Reaction R04143. No gene is listed for this step.
  Alternative to steps 4-5: 5'-Methylthioadenosine => S-Methyl-5-thio-D-ribose 1-phosphate. 5'-Methylthioadenosine + Orthophosphate <=> Adenine + S-Methyl-5-thio-D-ribose 1-phosphate (R01402, EC 2.4.2.28). Catalysed by 5'-methylthioadenosine phosphorylase: MTAP (122475348); purine-nucleoside/S-methyl-5'-thioadenosine phosphorylase / adenosine deaminase: LACC1 (122482955).
(6) S-Methyl-5-thio-D-ribose 1-phosphate <=> S-Methyl-5-thio-D-ribulose 1-phosphate (R04420, EC 5.3.1.23). Catalysed by methylthioribose-1-phosphate isomerase: MRI1 (122486963).
(7) S-Methyl-5-thio-D-ribulose 1-phosphate => 2,3-Diketo-5-methylthiopentyl-1-phosphate. S-Methyl-5-thio-D-ribulose 1-phosphate <=> 2,3-Diketo-5-methylthiopentyl-1-phosphate + H2O (R07392, EC 4.2.1.109). Catalysed by methylthioribulose-1-phosphate dehydratase: APIP (122483698).
(8) 2,3-Diketo-5-methylthiopentyl-1-phosphate => 2-Hydroxy-3-keto-5-methylthiopentenyl-1-phosphate. Reaction R07393. No gene is listed for this step.
(9) 2-Hydroxy-3-keto-5-methylthiopentenyl-1-phosphate => 1,2-Dihydroxy-5-(methylthio)pent-1-en-3-one. Reaction R07394. No gene is listed for this step.
  Alternative to steps 8-9: 2,3-Diketo-5-methylthiopentyl-1-phosphate => 1,2-Dihydroxy-5-(methylthio)pent-1-en-3-one. 2,3-Diketo-5-methylthiopentyl-1-phosphate + H2O <=> 1,2-Dihydroxy-5-(methylthio)pent-1-en-3-one + Orthophosphate (R07395, EC 3.1.3.77). Catalysed by enolase-phosphatase E1: ENOPH1 (122478727).
(10) 1,2-Dihydroxy-5-(methylthio)pent-1-en-3-one => 4-Methylthio-2-oxobutanoic acid. 1,2-Dihydroxy-5-(methylthio)pent-1-en-3-one + Oxygen <=> 4-Methylthio-2-oxobutanoic acid + Formate (R07364, EC 1.13.11.54). Catalysed by 1,2-dihydroxy-3-keto-5-methylthiopentene dioxygenase: 122480010, ADI1 (122497509).
(11) 4-Methylthio-2-oxobutanoic acid => L-Methionine. 4-Methylthio-2-oxobutanoic acid + L-Glutamate <=> L-Methionine + 2-Oxoglutarate (R07396, EC 2.6.1.5). Catalysed by tyrosine aminotransferase: TAT (122494424).

## Methionine degradation (module M00035, complete in this genome)
(1) L-Methionine => S-Adenosyl-L-methionine. Reaction R00177 (MAT2B, MAT1A, MAT2A), as in step 1 of module M00034.
(2) S-Adenosyl-L-methionine => S-Adenosyl-L-homocysteine. S-Adenosyl-L-methionine + DNA cytosine <=> S-Adenosyl-L-homocysteine + 5-Methylcytosine in DNA (R04858, EC 2.1.1.37). Catalysed by DNA (cytosine-5)-methyltransferase 1: DNMT1 (122486844); DNA (cytosine-5)-methyltransferase 3: DNMT3A (122497383); DNA (cytosine-5)-methyltransferase 3B: DNMT3B (122496382).
(3) S-Adenosyl-L-homocysteine => L-Homocysteine. S-Adenosyl-L-homocysteine + H2O <=> Adenosine + L-Homocysteine (R00192, EC 3.13.2.1). Catalysed by adenosylhomocysteinase: AHCYL1 (122480904), AHCYL2 (122488253), AHCY (122496349).
(4) L-Serine + L-Homocysteine => L-Cystathionine. L-Serine + L-Homocysteine <=> L-Cystathionine + H2O (R01290, EC 4.2.1.22). Catalysed by cystathionine beta-synthase: CBS (122491128).

## Further reactions
  L-Cystathionine => L-Homocysteine. L-Cystathionine + H2O <=> L-Homocysteine + Ammonia + Pyruvate (R01286, EC 4.4.1.13). Catalysed by kynurenine---oxoglutarate transaminase / cysteine-S-conjugate beta-lyase / glutamine---phenylpyruvate transaminase: KYAT1 (122474852), KYAT3 (122480743).
  L-Homocysteine => L-Methionine. 5-Methyltetrahydrofolate + L-Homocysteine <=> Tetrahydrofolate + L-Methionine (R00946, EC 2.1.1.13). Catalysed by 5-methyltetrahydrofolate--homocysteine methyltransferase: MTR (122492695).
  L-Cystathionine <=> L-Cysteine. L-Cystathionine + H2O <=> L-Cysteine + Ammonia + 2-Oxobutanoate (R01001, EC 4.4.1.1). Catalysed by cystathionine gamma-lyase: CTH (122480632).
  4-Methylthio-2-oxobutanoic acid => L-Methionine. L-Methionine + H2O + Oxygen <=> 4-Methylthio-2-oxobutanoic acid + Ammonia + Hydrogen peroxide (R00648, EC 1.4.3.2). Catalysed by L-amino-acid oxidase: 122479388, IL4I1 (122493838).
  S-Adenosyl-L-methionine => S-Adenosyl-L-homocysteine. S-Adenosyl-L-methionine + Glycine <=> S-Adenosyl-L-homocysteine + Sarcosine (R00367, EC 2.1.1.20). Catalysed by glycine N-methyltransferase: GNMT (122489532).
  S-Adenosylmethioninamine => 5'-Methylthioadenosine. S-Adenosylmethioninamine + Spermidine <=> 5'-Methylthioadenosine + Spermine (R02869, EC 2.5.1.22). Catalysed by spermine synthase: SMS (122477248).
  1,2-Dihydroxy-5-(methylthio)pent-1-en-3-one => 3-(Methylthio)propanoate. 1,2-Dihydroxy-5-(methylthio)pent-1-en-3-one + Oxygen <=> 3-(Methylthio)propanoate + Formate + CO (R07363, EC 1.13.11.53). Catalysed by 1,2-dihydroxy-3-keto-5-methylthiopentene dioxygenase: 122480010, ADI1.
  L-Homocysteine => L-Methionine. Betaine + L-Homocysteine <=> N,N-Dimethylglycine + L-Methionine (R02821, EC 2.1.1.5). Catalysed by betaine-homocysteine S-methyltransferase: 122490207.
  L-Homocysteine => L-Methionine. S-Methyl-L-methionine + L-Homocysteine <=> 2 L-Methionine (R11063, EC 2.1.1.10). Catalysed by homocysteine S-methyltransferase: 122490197.
  2-Oxobutanoate <=> (S)-2-Aminobutanoate. (S)-2-Aminobutanoate + 2-Oxoglutarate <=> 2-Oxobutanoate + L-Glutamate (R10991, EC 2.6.1.42). Catalysed by branched-chain amino acid aminotransferase: BCAT1 (122473936), BCAT2 (122494856).
  (S)-2-Aminobutanoate => gamma-L-Glutamyl-L-2-aminobutyrate. ATP + L-Glutamate + (S)-2-Aminobutanoate <=> ADP + Orthophosphate + gamma-L-Glutamyl-L-2-aminobutyrate (R10993, EC 6.3.2.2). Catalysed by glutamate---cysteine ligase catalytic subunit: GCLC (122489635); glutamate---cysteine ligase regulatory subunit: GCLM (122480790).
  gamma-L-Glutamyl-L-2-aminobutyrate => Ophthalmate. ATP + gamma-L-Glutamyl-L-2-aminobutyrate + Glycine <=> ADP + Orthophosphate + Ophthalmate (R10994, EC 6.3.2.3). Catalysed by glutathione synthase: GSS (122497536).
  2-Oxobutanoate <=> (S)-2-Aminobutanoate. L-Alanine + 2-Oxobutanoate <=> Pyruvate + (S)-2-Aminobutanoate (R10992, EC 2.6.1.44). Catalysed by alanine-glyoxylate transaminase / (R)-3-amino-2-methylpropionate-pyruvate transaminase: AGXT2 (122494694).
  L-Cysteine <=> Pyruvate. L-Cysteine + H2O <=> Hydrogen sulfide + Pyruvate + Ammonia (R00782, EC 4.4.1.1, 4.4.1.13). Catalysed by kynurenine---oxoglutarate transaminase / cysteine-S-conjugate beta-lyase / glutamine---phenylpyruvate transaminase: KYAT1, KYAT3; cystathionine gamma-lyase: CTH.
  L-Cysteine => 3-Sulfino-L-alanine. L-Cysteine + Oxygen <=> 3-Sulfino-L-alanine (R00893, EC 1.13.11.20). Catalysed by cysteine dioxygenase: CDO1 (122470871).
  3-Sulfino-L-alanine => 3-Sulfinylpyruvate. 3-Sulfino-L-alanine + 2-Oxoglutarate <=> 3-Sulfinylpyruvate + L-Glutamate (R02619, EC 2.6.1.1). Catalysed by aspartate aminotransferase, cytoplasmic: GOT1L1 (122473637), GOT1 (122493121); aspartate aminotransferase, mitochondrial: GOT2 (122494285).
  L-Cysteine <=> Mercaptopyruvate. L-Cysteine + 2-Oxoglutarate <=> Mercaptopyruvate + L-Glutamate (R00895, EC 2.6.1.3). Catalysed by cysteine transaminase: CISD1 (122492771).
  Mercaptopyruvate => 3-Mercaptolactate. 3-Mercaptolactate + NAD+ <=> Mercaptopyruvate + NADH + H+ (R03104, EC 1.1.1.27). Catalysed by L-lactate dehydrogenase: 122470756, LDHB (122473790), LDHA (122484421), 122484422, LDHAL6B (122490397).
  Mercaptopyruvate => Pyruvate. Mercaptopyruvate + Thioredoxin <=> Hydrogen sulfide + Pyruvate + Thioredoxin disulfide (R03105, EC 2.8.1.2). Catalysed by thiosulfate/3-mercaptopyruvate sulfurtransferase: TST (122472701), MPST (122472702).
  L-Cysteine <=> Mercaptopyruvate. L-Cysteine + 2-Oxoglutarate <=> Mercaptopyruvate + Glutamate (R00896, EC 2.6.1.1). Catalysed by aspartate aminotransferase, cytoplasmic: GOT1L1, GOT1; aspartate aminotransferase, mitochondrial: GOT2.
  L-Cysteate <=> 3-Sulfopyruvate. L-Cysteate + 2-Oxoglutarate <=> 3-Sulfopyruvate + L-Glutamate (R02433, EC 2.6.1.1). Catalysed by aspartate aminotransferase, cytoplasmic: GOT1L1, GOT1; aspartate aminotransferase, mitochondrial: GOT2.
  L-Cystine => Thiocysteine. L-Cystine + H2O <=> Pyruvate + Ammonia + Thiocysteine (R02408, EC 4.4.1.1, 4.4.1.13). Catalysed by kynurenine---oxoglutarate transaminase / cysteine-S-conjugate beta-lyase / glutamine---phenylpyruvate transaminase: KYAT1, KYAT3; cystathionine gamma-lyase: CTH.
  L-Serine => Dehydroalanine. L-Serine <=> Dehydroalanine + H2O (R00590, EC 4.3.1.17). Catalysed by L-serine/L-threonine ammonia-lyase: SDS (122470255), SDSL (122470256).
  O-Phospho-L-serine <=> 3-Phosphonooxypyruvate. O-Phospho-L-serine + 2-Oxoglutarate <=> 3-Phosphonooxypyruvate + L-Glutamate (R04173, EC 2.6.1.52). Catalysed by phosphoserine aminotransferase: PSAT1 (122474972).
  3-Phosphonooxypyruvate <=> 3-Phospho-D-glycerate. 3-Phospho-D-glycerate + NAD+ <=> 3-Phosphonooxypyruvate + NADH + H+ (R01513, EC 1.1.1.95). Catalysed by D-3-phosphoglycerate dehydrogenase / 2-oxoglutarate reductase: PHGDH (122481025).
  (2R)-3-Sulfolactate <=> 3-Sulfopyruvate. (2R)-3-Sulfolactate + NAD+ <=> 3-Sulfopyruvate + NADH + H+ (R07136, EC 1.1.1.37). Catalysed by malate dehydrogenase: MDH1 (122496903); malate dehydrogenase: MDH2 (122471349).

## Compounds on the reference map, across all species
S-Adenosyl-L-methionine; S-Adenosyl-L-homocysteine; Pyruvate; L-Alanine; L-Aspartate; Glutathione; Sulfate; L-Serine; L-Methionine; Sulfite; L-Cysteine; 2-Oxobutanoate; L-Homocysteine; 5'-Methylthioadenosine; 3-Phospho-D-glycerate; L-Homoserine; Hydrogen sulfide; Methanethiol; L-Aspartate 4-semialdehyde; L-Cystine; L-Cysteate; 3-Sulfino-L-alanine; D-Cysteine; Mercaptopyruvate; O-Acetyl-L-serine; O-Phospho-L-serine; O-Acetyl-L-homoserine; O-Phospho-L-homoserine; O-Succinyl-L-homoserine; S-Adenosylmethioninamine; 4-Methylthio-2-oxobutanoic acid; 1-Aminocyclopropane-1-carboxylate; L-Homocystine; Thiocysteine; Dehydroalanine; L-Cystathionine; (S)-2-Aminobutanoate; L-Methionine S-oxide; 4-Phospho-L-aspartate; 5-Methylthio-D-ribose; N-Formylmethionine; 3-Phosphonooxypyruvate; S-Inosyl-L-homocysteine; S-Ribosyl-L-homocysteine; S-Methyl-5-thio-D-ribose 1-phosphate; S-Methyl-5-thio-D-ribulose 1-phosphate; Nicotianamine; Aminoacyl-L-methionine; S-Glutathionyl-L-cysteine; 3-Sulfinylpyruvate; 3-Sulfopyruvate; 3-Mercaptolactate; S-Sulfo-L-cysteine; Ethylene; 3-(Methylthio)propanoate; Sulfur dioxide; 1-Deoxy-D-xylulose 5-phosphate; HSO3-; (S)-3-Sulfolactate; (2R)-3-Sulfolactate; 1,2-Dihydroxy-5-(methylthio)pent-1-en-3-one; 2,3-Diketo-5-methylthiopentyl-1-phosphate; 2-Hydroxy-3-keto-5-methylthiopentenyl-1-phosphate; N-Acyl-L-homoserine lactone; 5'-S-Methyl-5'-thioinosine; gamma-L-Glutamyl-L-2-aminobutyrate; Ophthalmate; S-Methyl-1-thio-D-xylulose 5-phosphate

## Modules complete in this genome
  Methionine degradation (M00035)
  Methionine salvage pathway (M00034)
  Cysteine biosynthesis, homocysteine + serine => cysteine (M00338)

## Related pathways
  Glycolysis / Gluconeogenesis; Alanine, aspartate and glutamate metabolism; Glycine, serine and threonine metabolism; Valine, leucine and isoleucine biosynthesis; Taurine and hypotaurine metabolism; Glutathione metabolism; Pyruvate metabolism; Propanoate metabolism; Pantothenate and CoA biosynthesis; Terpenoid backbone biosynthesis; Sulfur metabolism
